A KEGG organism pathway
Organism: Candidatus Uabimicrobium helgolandensis (Prokaryotes > Bacteria > Planctomycetota > Uabimicrobium)
Genes are placed on KEGG's reference pathway by orthology. The organism may not use every step.

[Reactions]
  L-Proline => L-Prolyl-[pcp]. L-Proline + Peptidyl-carrier protein + ATP <=> L-Prolyl-[pcp] + AMP + Diphosphate (R06746, EC 6.2.1.53). Catalysed by L-proline---[L-prolyl-carrier protein] ligase: UABHE_004251; peptidyl carrier protein: UABHE_004248.
  L-Prolyl-[pcp] => Pyrrole-2-carbonyl-[pcp]. L-Prolyl-[pcp] + 2 Electron-transferring flavoprotein <=> Pyrrole-2-carbonyl-[pcp] + 2 Reduced electron-transferring flavoprotein (R06747, EC 1.3.8.14). Catalysed by L-prolyl-PCP dehydrogenase: UABHE_004252.
  Malonyl-CoA => Dodecanoyl-[acyl-carrier protein]. Malonyl-CoA + Acetyl-CoA <=> Dodecanoyl-[acyl-carrier protein] (R11671). Catalysed by 3-oxoacyl-[acyl-carrier protein] reductase: UABHE_003197, UABHE_004082, fabG (UABHE_004758), UABHE_005520.

The pathway described above: Prodigiosin biosynthesis - Candidatus Uabimicrobium helgolandensis
KEGG pathway uhl00333
Class: Metabolism > Biosynthesis of other secondary metabolites
